Serotonin biosynthesis in Oreotrochilus melanogaster

Class: Aromatic compound metabolism. Proteins placed by automatic annotation (unreviewed entries).

Sub-pathway: serotonin from L-tryptophan
Step 1 of 2: tryptophan 5-monooxygenase (EC 1.14.16.4). Genes: Tph1 (OREMEL_R12032, A0A7L3NML0), Tph2 (OREMEL_R01780, A0A7L3NWF5)
  (6R)-L-erythro-5,6,7,8-tetrahydrobiopterin + L-tryptophan + O2 = 5-hydroxy-L-tryptophan + (4aS,6R)-4a-hydroxy-L-erythro-5,6,7,8-tetrahydrobiopterin [RHEA:16709]
